A KEGG organism pathway
Organism: Neobacillus oceani (Prokaryotes > Bacteria > Bacilli > Neobacillus)
Projected from a reference pathway through KEGG orthologs, so not all of it need apply to this organism.
Only part of this genome's gene assignments is listed here.

Reaction sequence 1 (genes listed for only part of it)
1. L-Valine <=> 3-Methyl-2-oxobutanoic acid. L-Valine + 2-Oxoglutarate <=> 3-Methyl-2-oxobutanoic acid + L-Glutamate (R01214, EC 2.6.1.42). Catalysed by branched-chain amino acid aminotransferase: ilvE (V1499_03345).
2. 3-Methyl-2-oxobutanoic acid => 2-Dehydropantoate. 5,10-Methylenetetrahydrofolate + 3-Methyl-2-oxobutanoic acid + H2O <=> Tetrahydrofolate + 2-Dehydropantoate (R01226, EC 2.1.2.11). Catalysed by 3-methyl-2-oxobutanoate hydroxymethyltransferase: panB (V1499_13660).
3. 2-Dehydropantoate <=> (R)-Pantoate. Reaction R02472.
4. New starting compound: L-Aspartate => beta-Alanine. L-Aspartate <=> beta-Alanine + CO2 (R00489, EC 4.1.1.11). Catalysed by aspartate 1-decarboxylase: panD (V1499_13650).
5. (R)-Pantoate + beta-Alanine => Pantothenate. ATP + (R)-Pantoate + beta-Alanine <=> AMP + Diphosphate + Pantothenate (R02473, EC 6.3.2.1). Catalysed by pantoate--beta-alanine ligase: panC (V1499_13655).

Reaction sequence 2 (genes listed for only part of it)
1. Pantothenate => D-4'-Phosphopantothenate. ATP + Pantothenate <=> ADP + D-4'-Phosphopantothenate (R03018, EC 2.7.1.33). Catalysed by type II pantothenate kinase: coaW (V1499_10340).
2. D-4'-Phosphopantothenate => (R)-4'-Phosphopantothenoyl-L-cysteine. Reaction R04230 or R04231.
3. (R)-4'-Phosphopantothenoyl-L-cysteine => Pantetheine 4'-phosphate. Reaction R03269.
4. Pantetheine 4'-phosphate <=> Dephospho-CoA. ATP + Pantetheine 4'-phosphate <=> Diphosphate + Dephospho-CoA (R03035, EC 2.7.7.3). Catalysed by pantetheine-phosphate adenylyltransferase: coaD (V1499_08815).
5. Dephospho-CoA => CoA. ATP + Dephospho-CoA <=> ADP + CoA (R00130, EC 2.7.1.24). Catalysed by dephospho-CoA kinase: coaE (V1499_16090).

Further reactions
* CoA + Apo-[acyl-carrier protein] => Acyl-carrier protein + Adenosine 3',5'-bisphosphate. CoA + Apo-[acyl-carrier protein] <=> Adenosine 3',5'-bisphosphate + Acyl-carrier protein (R01625, EC 2.7.8.7). Catalysed by holo-[acyl-carrier protein] synthase: acpS (V1499_01235).
* Pyruvate => (S)-2-Acetolactate. (S)-2-Acetolactate + CO2 <=> 2 Pyruvate (R00226, EC 2.2.1.6). Catalysed by acetolactate synthase I/II/III large subunit: V1499_10625; acetolactate synthase I/III small subunit: ilvN (V1499_03330).
* (S)-2-Acetolactate => (R)-2,3-Dihydroxy-3-methylbutanoate. (R)-2,3-Dihydroxy-3-methylbutanoate + NADP+ <=> (S)-2-Acetolactate + NADPH + H+ (R04439, EC 1.1.1.86). Catalysed by ketol-acid reductoisomerase: ilvC (V1499_03325).
* (R)-2,3-Dihydroxy-3-methylbutanoate => 3-Methyl-2-oxobutanoic acid. (R)-2,3-Dihydroxy-3-methylbutanoate <=> 3-Methyl-2-oxobutanoic acid + H2O (R04441, EC 4.2.1.9). Catalysed by dihydroxy-acid dehydratase: ilvD (V1499_03340).
* Pantetheine => Pantetheine 4'-phosphate. ATP + Pantetheine <=> ADP + Pantetheine 4'-phosphate (R02971, EC 2.7.1.33). Catalysed by type II pantothenate kinase: coaW.
* N-((R)-Pantothenoyl)-L-cysteine => (R)-4'-Phosphopantothenoyl-L-cysteine. ATP + N-((R)-Pantothenoyl)-L-cysteine <=> ADP + (R)-4'-Phosphopantothenoyl-L-cysteine (R04391, EC 2.7.1.33). Catalysed by type II pantothenate kinase: coaW.

The pathway described above: Pantothenate and CoA biosynthesis - Neobacillus oceani
KEGG pathway noce00770
Class: Metabolism > Metabolism of cofactors and vitamins

Modules complete in this genome
* Valine/isoleucine biosynthesis, pyruvate => valine / 2-oxobutanoate => isoleucine (M00019)
* Pantothenate biosynthesis, valine/L-aspartate => pantothenate (M00119)
* Coenzyme A biosynthesis, pantothenate => CoA (M00120)
